L-methionine biosynthesis via de novo pathway in Actinokineospora bangkokensis

Class: Amino-acid biosynthesis. Proteins placed by automatic annotation (unreviewed entries).

Sub-pathway: L-homoserine from L-aspartate
Step 1 of 3: aspartate kinase (EC 2.7.2.4). Genes: BJP25_01190 (A0A1Q9LCC8)
  L-aspartate + ATP = 4-phospho-L-aspartate + ADP [RHEA:23776]
Step 2 of 3: aspartate-semialdehyde dehydrogenase (EC 1.2.1.11). Genes: asd (BJP25_01195, A0A1Q9LCD9)
  L-aspartate 4-semialdehyde + phosphate + NADP(+) = 4-phospho-L-aspartate + NADPH + H(+) [RHEA:24284]
Step 3 of 3: homoserine dehydrogenase (EC 1.1.1.3). Genes: BJP25_26655 (A0A1Q9LGW7)
  L-homoserine + NAD(+) = L-aspartate 4-semialdehyde + NADH + H(+) [RHEA:15757]
  L-homoserine + NADP(+) = L-aspartate 4-semialdehyde + NADPH + H(+) [RHEA:15761]

Sub-pathway: L-methionine from L-homocysteine (MetH route)
Step 1 of 1: methionine synthase (EC 2.1.1.13). Genes: BJP25_24665 (A0A1Q9LJ02)
  (6S)-5-methyl-5,6,7,8-tetrahydrofolate + L-homocysteine = (6S)-5,6,7,8-tetrahydrofolate + L-methionine [RHEA:11172]

Sub-pathway: O-acetyl-L-homoserine from L-homoserine
Step 1 of 1: homoserine O-acetyltransferase (EC 2.3.1.31). Genes: metXA (BJP25_27300, A0A1Q9LEE7)
  L-homoserine + acetyl-CoA = O-acetyl-L-homoserine + CoA [RHEA:13701]
